FMN biosynthesis in Raineya orbicola

Class: Cofactor biosynthesis. Proteins placed by automatic annotation (unreviewed entries).

Sub-pathway: FMN from riboflavin (ATP route)
Step 1 of 1: riboflavin kinase (EC 2.7.1.26); FAD synthase (EC 2.7.7.2). Genes: Rain11_0954 (A0A2N3II78)
  riboflavin + ATP = FMN + ADP + H(+) [RHEA:14357]
  FMN + ATP + H(+) = FAD + diphosphate [RHEA:17237]
